Organism: Setaria italica
Source: MapMan bin assignment (PLAZA 5.0)

Cystathionine gamma-synthase (3):
Seita.9G255300 Seita.9G255100 Seita.9G388700

Cystathionine beta-lyase (1):
Seita.4G055800

MapMan bin: Amino acid metabolism > biosynthesis > aspartate family > aspartate-derived amino acids > methionine > transsulfuration pathway
Identifier: 4.1.2.2.6.1
Parent bin: Amino acid metabolism > biosynthesis > aspartate family > aspartate-derived amino acids > methionine
Child terms with annotated genes: Amino acid metabolism > biosynthesis > aspartate family > aspartate-derived amino acids > methionine > transsulfuration pathway > cystathionine gamma-synthase (3); Amino acid metabolism > biosynthesis > aspartate family > aspartate-derived amino acids > methionine > transsulfuration pathway > cystathionine beta-lyase (1)
